1,6-anhydro-N-acetylmuramate degradation in Spirosoma endbachense

Class: Amino-sugar metabolism. Proteins placed by automatic annotation (unreviewed entries).

Member: anhydro-N-acetylmuramic acid kinase (EC 2.7.1.170). Genes: anmK (GJR95_27120, A0A6P1W079)
  1,6-anhydro-N-acetyl-beta-muramate + ATP + H2O = N-acetyl-D-muramate 6-phosphate + ADP + H(+) [RHEA:24952]
